One subsystem of Gut microbiome atlas model msp_1326, a genome-scale metabolic model of unclassified Mitsuokella (metagenomic species pangenome msp_1326): 5 reactions.
The model file names no subsystems; reactions are grouped by the subsystem or pathway that their identifiers have in BiGG, VMH, KEGG or MetaCyc, so a group may be only a fragment of its pathway.

1. ATP:pyridoxal 5'-phosphotransferase, EC 2.7.1.35
   ATP + Pyridoxal -> ADP + Pyridoxal phosphate  (cytosol)

2. ATP:pyridoxal 5'-phosphotransferase, EC 2.7.1.35
   ATP + Pyridoxol -> ADP + Pyridoxine phosphate  (cytosol)

3. ATP:pyridoxal 5'-phosphotransferase, EC 2.7.1.35
   ATP + PM -> ADP + Pyridoxamine phosphate  (cytosol)

4. O-Phospho-4-hydroxy-L-threonine:2-oxoglutarate aminotransferase, EC 2.6.1.52
   2-Oxoglutarate + 4-(Phosphonooxy)-threonine <-> L-Glutamate + 2-Oxo-3-hydroxy-4-phosphobutanoate  (cytosol)

5. O-Phospho-4-hydroxy-L-threonine phospho-lyase (adding water), EC 4.2.3.1
   H2O + 4-(Phosphonooxy)-threonine -> Phosphate + H+ + 4-Hydroxy-L-threonine  (cytosol)

Subsystem: Vitamin B6 metabolism